Gluconeogenesis in Candidatus Methanogranum sp. U3.2.1

Genome GCA_019262145.1 (Thermoplasmatota); 2 of 6 orthologous groups present.

- PpsA, Phosphoenolpyruvate synthase/pyruvate phosphate dikinase (COG0574; EC 2.7.9.1;EC 2.7.9.2): KRP56_06130 (UAL07404.1, 772 aa)
  pyruvate + phosphate + ATP = phosphoenolpyruvate + AMP + diphosphate + H(+); pyruvate + ATP + H2O = phosphoenolpyruvate + AMP + phosphate + 2 H(+)
- SuhB, Archaeal fructose-1,6-bisphosphatase (COG0483; EC 3.1.3.11): KRP56_07485 (UAL08508.1, 536 aa)
  beta-D-fructose 1,6-bisphosphate + H2O = beta-D-fructose 6-phosphate + phosphate
Not found in this genome: PckA (COG1866), PckG (COG1274), Fbp (COG0158), FbpC (COG3855)
